XMP biosynthesis via de novo pathway in Larimichthys crocea

Class: Purine metabolism. Proteins placed by automatic annotation (unreviewed entries).

Sub-pathway: XMP from IMP
Step 1 of 1: IMP dehydrogenase (EC 1.1.1.205). Genes: IMPDH (D5F01_LYC05134, A0A0F8APB0), IMPDH (D5F01_LYC20348, A0A6G0HQ62), IMPDH (D5F01_LYC08326, A0A6G0IPL1)
  IMP + NAD(+) + H2O = XMP + NADH + H(+) [RHEA:11708]
